Organism: Ferrimonas sediminum. Proteins placed by automatic annotation (unreviewed entries).

Sub-pathway: D-ribose 5-phosphate from beta-D-ribopyranose
Step 2 of 2: ribokinase (EC 2.7.1.15). Genes: rbsK (SAMN04488540_1096, A0A1G8U9Z6)
  D-ribose + ATP = D-ribose 5-phosphate + ADP + H(+) [RHEA:13697]

Pathway: D-ribose degradation (carbohydrate metabolism) in Ferrimonas sediminum.
